Organism: Vaccinium macrocarpon
Source: MapMan bin assignment (PLAZA 5.0)

Genes assigned to this bin (12):
vmacro01038, vmacro02914, vmacro03123, vmacro05635, vmacro08849, vmacro08850, vmacro10316, vmacro15049, vmacro15159, vmacro19202, vmacro22025, vmacro22026

MapMan bin: Vesicle trafficking > exocytic trafficking > Exocyst complex > component EXO70
Identifier: 22.5.1.1
Parent bin: Vesicle trafficking > exocytic trafficking > Exocyst complex
